Gut microbiome atlas model msp_0705: One carbon pool by folate
Organism: unclassified Lachnoclostridium (metagenomic species pangenome msp_0705)
16 reactions.
The model file names no subsystems; reactions are grouped by the subsystem or pathway that their identifiers have in BiGG, VMH, KEGG or MetaCyc, so a group may be only a fragment of its pathway.

1. 5,6,7,8-Tetrahydrofolate:NAD+ oxidoreductase (rxn00684), EC 1.5.1.3
   NADH + H+ + Dihydrofolate → NAD + Tetrahydrofolate  (cytosol)

2. Formate:tetrahydrofolate ligase (ADP-forming) (rxn00690), EC 3.5.4.9, 6.3.4.3
   ATP + Formate + Tetrahydrofolate → ADP + Phosphate + 10-Formyltetrahydrofolate  (cytosol)

3. 5,10-Methenyltetrahydrofolate 5-hydrolase(decyclizing) (rxn01211), EC 3.5.4.9, 6.3.4.3
   H2O + 5-10-Methenyltetrahydrofolate ⇌ H+ + 10-Formyltetrahydrofolate  (cytosol)

4. 10-Formyltetrahydrofolate:L-methionyl-tRNA N-formyltransferase (rxn06538), EC 2.1.2.9
   10-Formyltetrahydrofolate + L-Methionyl-tRNA → H+ + Tetrahydrofolate + N-Formylmethionyl-tRNA  (cytosol)

5. dihydrofolate reductase (rxn12649), EC 1.5.1.3
   2 NADP + Tetrahydrofolate → 2 NADPH + 2 H+ + Folate  (cytosol)

6. 5,6,7,8-Tetrahydrofolate:NAD+ oxidoreductase (rxn14120), EC 1.5.1.3
   2 NAD + Tetrahydrofolate ⇌ 2 NADH + 2 H+ + Folate  (cytosol)

7. 5,6,7,8-Tetrahydrofolate:NADP+ oxidoreductase (rxn00686), EC 1.5.1.3
   NADPH + H+ + Dihydrofolate → NADP + Tetrahydrofolate  (cytosol)

8. 5,10-methylenetetrahydrofolate:NADP+ oxidoreductase (rxn00907), EC 1.5.1.5
   NADP + 5-10-Methylenetetrahydrofolate ⇌ NADPH + 5-10-Methenyltetrahydrofolate  (cytosol)

9. rxn03005, EC 2.1.2.2
   H2O + 5-10-Methenyltetrahydrofolate + GAR → 2 H+ + Tetrahydrofolate + N-Formyl-GAR  (cytosol)

10. 5-methyltetrahydrofolate:NADP+ oxidoreductase (rxn00910), EC 1.5.1.20, 1.7.99.5
   NADPH + H+ + 5-10-Methylenetetrahydrofolate → NADP + 5-Methyltetrahydrofolate  (cytosol)

11. Dihydrofolate:NAD+ oxidoreductase (rxn01601), EC 1.5.1.3
   NAD + Dihydrofolate → NADH + H+ + Folate  (cytosol)

12. Dihydrofolate:NADP+ oxidoreductase (rxn01602), EC 1.5.1.3
   NADP + Dihydrofolate → NADPH + H+ + Folate  (cytosol)

13. 5-Formyltetrahydrofolate cyclo-ligase (ADP-forming) (rxn01653), EC 6.3.3.2
   ATP + 5-Formyltetrahydrofolate → ADP + Phosphate + 5-10-Methenyltetrahydrofolate  (cytosol)

14. 5-Formiminotetrahydrofolate ammonia-lyase (cyclizing) (rxn01654), EC 4.3.1.4
   2 H+ + 5-Formiminotetrahydrofolate → NH3 + 5-10-Methenyltetrahydrofolate  (cytosol)

15. 5-Formyltetrahydrofolate:L-glutamate N-formiminotransferase (rxn02283), EC 2.1.2.5
   L-Glutamate + 5-Formyltetrahydrofolate → H+ + Tetrahydrofolate + N-Formyl-L-glutamate  (cytosol)

16. 5-methyltetrahydrofolate:NAD+ oxidoreductase (rxn04954), EC 1.5.1.20
   NADH + H+ + 5-10-Methylenetetrahydrofolate → NAD + 5-Methyltetrahydrofolate  (cytosol)